# Limosilactobacillus mucosae A1

Carbohydrate-active enzymes of this genome, by CAZy family (locus or protein name [GenBank protein]).
Taxonomy ID: 97478
Lineage: cellular organisms; Bacteria; Bacillati; Bacillota; Bacilli; Lactobacillales; Lactobacillaceae; Limosilactobacillus
Glycoside Hydrolases (GH) in 27 proteins; GlycosylTransferases (GT) in 29 proteins; Carbohydrate Esterases (CE) in 1 proteins; Carbohydrate-Binding Modules (CBM) in 10 proteins

GH2 (1): H0G69_01095 [QLI93692.1]
GH3 (1): H0G69_01940 [QLI93846.1]
GH13 (2): H0G69_08170 [QLI94880.1]; H0G69_10005 (GtfA) [QLI95220.1]
GH25 (7): H0G69_07750 [QLI94817.1]; H0G69_10440 [QLI95423.1]; H0G69_05745 (fragment) [QLI95322.1]; H0G69_08460 [QLI94930.1]; H0G69_10195 [QLI95383.1]; H0G69_06345 [QLI94569.1]; H0G69_06390 [QLI94577.1]
GH32 (1): H0G69_09095 [QLI95046.1]
GH36 (1): H0G69_09870 [QLI95193.1]
GH42 (2): H0G69_01950 [QLI93848.1]; H0G69_01725 [QLI93809.1]
GH43 (1): H0G69_01990 [QLI93856.1]
GH51 (1): H0G69_06200 [QLI94555.1]
GH65 (1): H0G69_06070 [QLI94530.1]
GH73 (3): H0G69_05370 [QLI94412.1]; H0G69_07460 [QLI94765.1]; H0G69_08540 [QLI94944.1]
GH73+CBM50+CBM50+CBM50+CBM50+CBM50 (1): H0G69_10015 [QLI95222.1]
GH120 (1): H0G69_01915 [QLI93841.1]
GHnc (1): H0G69_06405 [QLI94580.1]
GT2 (8): H0G69_07700 [QLI94808.1]; H0G69_00410 (fragment) [QLI93587.1]; H0G69_07740 [QLI94815.1]; H0G69_04355 [QLI94243.1]; H0G69_07785 [QLI94824.1]; H0G69_07780 [QLI94823.1]; H0G69_00445 [QLI93592.1]; H0G69_04890 [QLI94327.1]
GT4 (7): H0G69_00435 [QLI93590.1]; H0G69_08095 [QLI94868.1]; H0G69_05565 [QLI94446.1]; H0G69_00220 (Asp1) [QLI93552.1]; H0G69_00215 [QLI93551.1]; H0G69_00450 [QLI93593.1]; H0G69_08100 [QLI94869.1]
GT5 (1): H0G69_05590 (GlgA) [QLI94451.1]
GT8 (4): H0G69_05535 [QLI94440.1]; H0G69_06905 [QLI94667.1]; H0G69_07430 (GtfB) [QLI94761.1]; H0G69_06910 [QLI94668.1]
GT28 (1): H0G69_02855 (MurG) [QLI93990.1]
GT35 (1): H0G69_05585 [QLI94450.1]
GT51 (2): H0G69_07305 [QLI94742.1]; H0G69_05630 [QLI94456.1]
GT111 (2): H0G69_07825 [QLI94832.1]; H0G69_07775 [QLI94822.1]
GT119 (2): H0G69_03005 [QLI95281.1]; H0G69_02215 [QLI93897.1]
GT125 (1): H0G69_07800 [QLI94827.1]
CEnc (1): H0G69_07685 [QLI95352.1]
CBM34+GH13 (2): H0G69_00665 [QLI93624.1]; H0G69_05580 [QLI94449.1]
CBM48+GH13 (1): H0G69_05605 (GlgB) [QLI94452.1]
CBM50 (5): H0G69_07645 [QLI94800.1]; H0G69_04025 [QLI94186.1]; H0G69_09485 [QLI95368.1]; H0G69_01785 [QLI95267.1]; H0G69_07635 [QLI94798.1]
CBM50+CBM50 (1): H0G69_02960 [QLI94011.1]